Pathway: Thiamine metabolism - Sinorhizobium meliloti GR4
KEGG pathway smeg00730
Organism: Sinorhizobium meliloti GR4 (Prokaryotes > Bacteria > Alphaproteobacteria > Sinorhizobium)
Derived from the reference map by orthology, which does not show that the pathway is active here.
Class: Metabolism > Metabolism of cofactors and vitamins

Thiamine biosynthesis, prokaryotes, AIR (+ DXP/glycine) => TMP/TPP (module M00895, partly present):
1. Sulfur-carrier protein => Adenylyl-[sulfur-carrier protein]. Reaction R07459. No gene is listed for this step.
2. Adenylyl-[sulfur-carrier protein] => Thiocarboxy-[sulfur-carrier protein]. Reaction R07461. No gene is listed for this step.
3. New starting compound: Glycine => Iminoglycine. Glycine + Oxygen <=> Iminoglycine + Hydrogen peroxide (R07463, EC 1.4.3.19). Catalysed by glycine oxidase: C770_GR4pD0094, C770_GR4pD0421.
4. 1-Deoxy-D-xylulose 5-phosphate + Iminoglycine + Thiocarboxy-[sulfur-carrier protein] => 2-[(2R,5Z)-2-Carboxy-4-methylthiazol-5(2H)-ylidene]ethyl phosphate. 1-Deoxy-D-xylulose 5-phosphate + Iminoglycine + Thiocarboxy-[sulfur-carrier protein] <=> 2-[(2R,5Z)-2-Carboxy-4-methylthiazol-5(2H)-ylidene]ethyl phosphate + Sulfur-carrier protein + 2 H2O (R10247, EC 2.8.1.10). Catalysed by thiazole synthase: C770_GR4pD0092.
5. 2-[(2R,5Z)-2-Carboxy-4-methylthiazol-5(2H)-ylidene]ethyl phosphate => 2-(2-Carboxy-4-methylthiazol-5-yl)ethyl phosphate. Reaction R09977. No gene is listed for this step.
6. New starting compound: Aminoimidazole ribotide => 4-Amino-2-methyl-5-(phosphooxymethyl)pyrimidine. Aminoimidazole ribotide + S-Adenosyl-L-methionine <=> 4-Amino-2-methyl-5-(phosphooxymethyl)pyrimidine + 5'-Deoxyadenosine + L-Methionine + Formate + CO (R03472, EC 4.1.99.17). Catalysed by phosphomethylpyrimidine synthase: C770_GR4pD0095.
7. 4-Amino-2-methyl-5-(phosphooxymethyl)pyrimidine => 4-Amino-5-hydroxymethyl-2-methylpyrimidine diphosphate. ATP + 4-Amino-2-methyl-5-(phosphooxymethyl)pyrimidine <=> ADP + 4-Amino-5-hydroxymethyl-2-methylpyrimidine diphosphate (R04509, EC 2.7.4.7). Catalysed by hydroxymethylpyrimidine/phosphomethylpyrimidine kinase: C770_GR4pD0500.
8. 4-Amino-5-hydroxymethyl-2-methylpyrimidine diphosphate + 2-(2-Carboxy-4-methylthiazol-5-yl)ethyl phosphate => Thiamin monophosphate. 4-Amino-5-hydroxymethyl-2-methylpyrimidine diphosphate + 2-(2-Carboxy-4-methylthiazol-5-yl)ethyl phosphate <=> Thiamin monophosphate + Diphosphate + CO2 (R10712, EC 2.5.1.3). Catalysed by thiamine-phosphate pyrophosphorylase: C770_GR4Chr2906, C770_GR4pD0091.
9. Thiamin monophosphate => Thiamin diphosphate. Reaction R00617. No gene is listed for this step.

Thiamine salvage pathway, HMP/HET => TMP (module M00899, partly present):
1. 5-(2-Hydroxyethyl)-4-methylthiazole => 4-Methyl-5-(2-phosphooxyethyl)thiazole. Reaction R04448. No gene is listed for this step.
2. New starting compound: 4-Amino-5-hydroxymethyl-2-methylpyrimidine => 4-Amino-2-methyl-5-(phosphooxymethyl)pyrimidine. ATP + 4-Amino-5-hydroxymethyl-2-methylpyrimidine <=> ADP + 4-Amino-2-methyl-5-(phosphooxymethyl)pyrimidine (R03471, EC 2.7.1.49). Catalysed by hydroxymethylpyrimidine/phosphomethylpyrimidine kinase: C770_GR4pD0500.
3. 4-Amino-2-methyl-5-(phosphooxymethyl)pyrimidine => 4-Amino-5-hydroxymethyl-2-methylpyrimidine diphosphate. Reaction R04509 (C770_GR4pD0500), as in step 7 of module M00895.
4. 4-Amino-5-hydroxymethyl-2-methylpyrimidine diphosphate + 4-Methyl-5-(2-phosphooxyethyl)thiazole => Thiamin monophosphate. 4-Amino-5-hydroxymethyl-2-methylpyrimidine diphosphate + 4-Methyl-5-(2-phosphooxyethyl)thiazole <=> Diphosphate + Thiamin monophosphate (R03223, EC 2.5.1.3). Catalysed by thiamine-phosphate pyrophosphorylase: C770_GR4Chr2906, C770_GR4pD0091.

Further reactions:
* Thiamine => Thiamin diphosphate. ATP + Thiamine <=> AMP + Thiamin diphosphate (R00619, EC 2.7.6.2). Catalysed by thiamine pyrophosphokinase: C770_GR4Chr3344.
* Thiamin diphosphate => Thiamin triphosphate. Thiamin diphosphate + ADP <=> Thiamin triphosphate + AMP (R11319, EC 2.7.4.3). Catalysed by adenylate kinase: C770_GR4Chr1394.
* D-Glyceraldehyde 3-phosphate + Pyruvate => 1-Deoxy-D-xylulose 5-phosphate. Pyruvate + D-Glyceraldehyde 3-phosphate <=> 1-Deoxy-D-xylulose 5-phosphate + CO2 (R05636, EC 2.2.1.7). Catalysed by 1-deoxy-D-xylulose-5-phosphate synthase: C770_GR4Chr0879.
* [Enzyme]-cysteine + L-Cysteine => [Enzyme]-S-sulfanylcysteine. [Enzyme]-cysteine + L-Cysteine <=> [Enzyme]-S-sulfanylcysteine + L-Alanine (R07460, EC 2.8.1.7). Catalysed by cysteine desulfurase: C770_GR4Chr1788.

Compounds on the reference map, across all species:
NAD+; Pyridoxal phosphate; Pyruvate; Glycine; Thiamin diphosphate; L-Tyrosine; L-Cysteine; D-Glyceraldehyde 3-phosphate; Thiamine; Thiamin monophosphate; 4-Amino-5-hydroxymethyl-2-methylpyrimidine; Thiamine acetic acid; Thiamin triphosphate; Aminoimidazole ribotide; 5-(2-Hydroxyethyl)-4-methylthiazole; 4-Methyl-5-(2-phosphooxyethyl)thiazole; 4-Amino-2-methyl-5-(phosphooxymethyl)pyrimidine; 4-Amino-5-hydroxymethyl-2-methylpyrimidine diphosphate; Thiamine aldehyde; 1-Deoxy-D-xylulose 5-phosphate; Iminoglycine; Sulfur-carrier protein; [Enzyme]-cysteine; [Enzyme]-S-sulfanylcysteine; Adenylyl-[sulfur-carrier protein]; Thiocarboxy-[sulfur-carrier protein]; N-Formyl-4-amino-5-aminomethyl-2-methylpyrimidine; 2-[(2R,5Z)-2-Carboxy-4-methylthiazol-5(2H)-ylidene]ethyl phosphate; 2-(2-Carboxy-4-methylthiazol-5-yl)ethyl phosphate; 4-Amino-5-aminomethyl-2-methylpyrimidine; ADP-5-ethyl-4-methylthiazole-2-carboxylate

Related pathways:
* Glycolysis / Gluconeogenesis; Purine metabolism; Glycine, serine and threonine metabolism; Cysteine and methionine metabolism; Phenylalanine, tyrosine and tryptophan biosynthesis; Vitamin B6 metabolism
